Aminoacyl-tRNA synthetases in Draconibacterium orientale FH5T

Genome GCF_000626635.1 (Bacteroidota); 19 of 26 orthologous groups present.

- AlaS, Alanyl-tRNA synthetase (COG0013; EC 6.1.1.7): FH5T_RS05355 (WP_038556523.1, 873 aa)
- AsnS, Aspartyl/asparaginyl-tRNA synthetase (COG0017; EC 6.1.1.22): FH5T_RS05625 (WP_038556613.1, 478 aa)
- ArgS, Arginyl-tRNA synthetase (COG0018; EC 6.1.1.19): FH5T_RS01760 (WP_038554901.1, 596 aa)
- AspS, Aspartyl-tRNA synthetase (COG0173; EC 6.1.1.12): FH5T_RS11155 (WP_038558514.1, 585 aa)
- CysS, Cysteinyl-tRNA synthetase (COG0215; EC 6.1.1.16): FH5T_RS08245 (WP_038557508.1, 490 aa)
- GRS1, Glycyl-tRNA synthetase (COG0423; EC 6.1.1.14): FH5T_RS08660 (WP_038557657.1, 511 aa)
- HisS, Histidyl-tRNA synthetase (COG0124; EC 6.1.1.21): FH5T_RS15940 (WP_038561004.1, 453 aa)
- IleS, Isoleucyl-tRNA synthetase (COG0060; EC 6.1.1.5): FH5T_RS08230 (WP_038557504.1, 1145 aa)
- LeuS, Leucyl-tRNA synthetase (COG0495; EC 6.1.1.4): FH5T_RS05110 (WP_038556448.1, 883 aa)
- LysU, Lysyl-tRNA synthetase (class II) (COG1190; EC 6.1.1.6): FH5T_RS10235 (WP_038558174.1, 568 aa)
- MetG, Methionyl-tRNA synthetase (COG0143; EC 6.1.1.10): FH5T_RS10010 (WP_038558103.1, 677 aa)
- PheS, Phenylalanyl-tRNA synthetase alpha subunit (COG0016; EC 6.1.1.20): FH5T_RS07760 (WP_038557427.1, 339 aa)
- PheT, Phenylalanyl-tRNA synthetase beta subunit (COG0072; EC 6.1.1.20): FH5T_RS15555 (WP_038560812.1, 816 aa)
- ProS, Prolyl-tRNA synthetase (COG0442; EC 6.1.1.15): FH5T_RS14390 (WP_038560230.1, 491 aa)
- SerS, Seryl-tRNA synthetase (COG0172; EC 6.1.1.11): FH5T_RS10450 (WP_038558269.1, 424 aa)
- TrpS, Tryptophanyl-tRNA synthetase (COG0180; EC 6.1.1.2): FH5T_RS09780 (WP_038558023.1, 333 aa)
- TyrS, Tyrosyl-tRNA synthetase (COG0162; EC 6.1.1.1): FH5T_RS03380 (WP_038555728.1, 430 aa)
- ThrS, Threonyl-tRNA synthetase (COG0441; EC 6.1.1.3): FH5T_RS18565 (WP_256999026.1, 422 aa)
- ValS, Valyl-tRNA synthetase (COG0525; EC 6.1.1.9): FH5T_RS10510 (WP_256998935.1, 878 aa)
Not found in this genome: GatA (COG0154), GatB (COG0064), GatC (COG0721), GlyS (COG0751), GlyQ (COG0752), LysS (COG1384), SepRS (COG2024)
